Protein biosynthesis > translation initiation > Pre-Initiation Complex (PIC) module > eIF1 PIC assembly factor activity
Triticum turgidum, MapMan bin assignment (PLAZA 5.0)

Identifier: 17.4.1.1
Parent bin: Protein biosynthesis > translation initiation > Pre-Initiation Complex (PIC) module
Child terms with annotated genes: Protein biosynthesis > translation initiation > Pre-Initiation Complex (PIC) module > eIF1 PIC assembly factor activity > assembly factor (eIF1) (8); Protein biosynthesis > translation initiation > Pre-Initiation Complex (PIC) module > eIF1 PIC assembly factor activity > assembly factor (eIF1A) (2)

Protein biosynthesis > translation initiation > Pre-Initiation Complex (PIC) module > eIF1 PIC assembly factor activity > assembly factor (eIF1) (8):
TRITD1Av1G188980, TRITD1Bv1G177570, TRITD2Av1G085990, TRITD2Av1G263310, TRITD2Bv1G091150, TRITD2Bv1G225690, TRITD3Av1G203390, TRITD3Bv1G183500

Protein biosynthesis > translation initiation > Pre-Initiation Complex (PIC) module > eIF1 PIC assembly factor activity > assembly factor (eIF1A) (2):
TRITD7Av1G177600, TRITD7Bv1G139070
